Complex: Predicted complex CLIC3-PROSER2-SLC25A43
Organism: Homo sapiens
Complex Portal accession: CPX-20552

Components:
1. CLIC3 (Chloride intracellular channel protein 3, UniProt O95833)
2. PROSER2 (Proline and serine-rich protein 2, UniProt Q86WR7)
3. SLC25A43 (Solute carrier family 25 member 43, UniProt Q8WUT9)

hu.MAP: huMAP3_02041.1
Evidence: machine learning method evidence used in automatic assertion (ECO:0008004)